FAD biosynthesis in Candidatus Entotheonella gemina

Class: Cofactor biosynthesis. Proteins placed by automatic annotation (unreviewed entries).

Sub-pathway: FAD from FMN
Step 1 of 1: FAD synthase (EC 2.7.7.2); riboflavin kinase (EC 2.7.1.26). Genes: ETSY2_07815 (W4MCU6)
  FMN + ATP + H(+) = FAD + diphosphate [RHEA:17237]
  riboflavin + ATP = FMN + ADP + H(+) [RHEA:14357]
